# Oxidative phosphorylation - Methylomonas sp. LW13
KEGG pathway metl00190
Organism: Methylomonas sp. LW13 (Prokaryotes > Bacteria > other Gammaproteobacteria > Methylomonas)
Genes are placed on KEGG's reference pathway by orthology. The organism may not use every step.
Class: Metabolism > Energy metabolism

Reactions
  Succinate + Quinone => Fumarate + Hydroquinone. Quinone + Succinate <=> Hydroquinone + Fumarate (R02164, EC 1.3.5.1). Catalysed by succinate dehydrogenase flavoprotein subunit: U737_08450; succinate dehydrogenase iron-sulfur subunit: U737_08455; succinate dehydrogenase cytochrome b subunit: sdhC (U737_08440); succinate dehydrogenase membrane anchor subunit: sdhD (U737_08445).
  Ubiquinone + NADH + H+ => Ubiquinol + NAD+. Ubiquinone + NADH + H+ + 4 H+ <=> Ubiquinol + NAD+ + 4 H+ (R11945, EC 7.1.1.2). Catalysed by NADH-quinone oxidoreductase subunit L: U737_06225; NADH-quinone oxidoreductase subunit M: U737_00365, U737_00385, U737_00390.

Other genes on the map
  U737_23455: NAD(P)/FAD-dependent oxidoreductase [K03885; EC 1.6.5.9]
  petA (U737_02610): ubiquinol-cytochrome c reductase iron-sulfur subunit [K00411; EC 7.1.1.8]
  U737_02605: cytochrome bc complex cytochrome b subunit [K00412]
  U737_02600: cytochrome c1 [K00413]
  U737_02150: protoheme IX farnesyltransferase [K02257; EC 2.5.1.141]
  U737_10015: cytochrome c oxidase subunit 3 [K02276; EC 7.1.1.9]
  ctaD (U737_10005): cytochrome c oxidase subunit I [K02274; EC 7.1.1.9]
  U737_18175: b(o/a)3-type cytochrome-c oxidase subunit 1 [K02274; EC 7.1.1.9]
  coxB (U737_10000): cytochrome c oxidase subunit II [K02275; EC 7.1.1.9]
  U737_18170: cytochrome C oxidase subunit II [K02275; EC 7.1.1.9]
  U737_10010: cytochrome c oxidase assembly protein [K02258]
  U737_13790: heme A synthase [K02259; EC 1.17.99.9]
  U737_02725: cytochrome bd-I ubiquinol oxidase subunit CydA [K00425; EC 7.1.1.7]
  U737_11175: cytochrome bd-I ubiquinol oxidase subunit CydA [K00425; EC 7.1.1.7]
  cydB (U737_02730): cytochrome d ubiquinol oxidase subunit II [K00426; EC 7.1.1.7]
  cydB (U737_11180): cytochrome d ubiquinol oxidase subunit II [K00426; EC 7.1.1.7]
  cydX (U737_11185): cytochrome bd-I oxidase subunit CydX [K00424; EC 7.1.1.7]
  U737_21745: F0F1 ATP synthase subunit alpha [K02111; EC 7.1.2.2, 7.2.2.1]
  U737_23720: F0F1 ATP synthase subunit alpha [K02111; EC 7.1.2.2, 7.2.2.1]
  U737_21785: F0F1 ATP synthase subunit beta [K02112; EC 7.1.2.2, 7.2.2.1]
  atpD (U737_23710): F0F1 ATP synthase subunit beta [K02112; EC 7.1.2.2, 7.2.2.1]
  U737_21740: F0F1 ATP synthase subunit gamma [K02115]
  U737_23715: F0F1 ATP synthase subunit gamma [K02115]
  U737_23725: F0F1 ATP synthase subunit delta [K02113]
  U737_21780: F0F1 ATP synthase subunit epsilon [K02114]
  U737_23705: F0F1 ATP synthase subunit epsilon [K02114]
  U737_21765: F0F1 ATP synthase subunit A [K02108]
  U737_23740: F0F1 ATP synthase subunit A [K02108]
  U737_21750: F0F1 ATP synthase subunit B [K02109]
  U737_23730: F0F1 ATP synthase subunit B [K02109]
  U737_21760: F0F1 ATP synthase subunit C [K02110]
  U737_23735: F0F1 ATP synthase subunit C [K02110]
  U737_04065: inorganic pyrophosphatase [K01507; EC 3.6.1.1]
  U737_20700: inorganic diphosphatase [K01507; EC 3.6.1.1]
  ppk1 (U737_11515): polyphosphate kinase 1 [K00937; EC 2.7.4.1]
  ppk2 (U737_08695): polyphosphate kinase 2 [K22468; EC 2.7.4.34]

Compounds on the reference map, across all species
H2O; ATP; NAD+; NADH; Oxygen; ADP; Orthophosphate; Diphosphate; Succinate; H+; Fumarate; Triphosphate

Modules complete in this genome
  Cytochrome bd ubiquinol oxidase (M00153)
  Succinate dehydrogenase, prokaryotes (M00149)
  Cytochrome bc1 complex respiratory unit (M00151)
  Cytochrome c oxidase, prokaryotes (M00155)
  F-type ATPase, prokaryotes and chloroplasts (M00157)
